A KEGG organism pathway
Organism: Cercocebus atys (sooty mangabey) (Eukaryotes > Animals > Mammals > Primates)
The steps and any description are KEGG's general ones. This genome's genes are matched to them by orthology.

## Interactions and regulation (reference wiring, genes placed by orthology)
Key: -> activation, -| inhibition, => induced expression, =| repressed expression, --- binding, -+- dissociation, ..> indirect effect, -/- lost interaction, ... state change.
NCBP1 --- NCBP2/105572403 [NCBP2]; UPF1
NUDT21 --- CPSF7/CPSF6
CLP1 --- PCF11
the complex of FIP1L1 + CPSF3 + CPSF2 + CPSF1 + CPSF4L/CPSF4 --- the complex of WDR33 + WDR82 + PPP1CC/PPP1CA/PPP1CB + SSU72/105578820 [SSU72]/105599589 [SSU72]
NXF3 group (NXF3, NXF1, 105574335 [NXF], 105592070 [NXF]) --- NXT1/NXT2
SYMPK --- the complex of CSTF1 + CSTF2T/CSTF2 + CSTF3
MSI2/MSI1/DAZAP1 --- PABPC1 group (PABPC1, PABPC4L, PABPC5, PABPC4, PABPC3, 105576701 [PABPC], 105576702 [PABPC], 105588454 [PABPC])
ETF1 --- the complex of UPF1 + UPF2 + UPF3A/UPF3B
the complex of UPF1 + UPF2 + UPF3A/UPF3B --- GSPT1/GSPT2
GSPT1/GSPT2 --- PABPC1 group
SMG1 --- PPP2CB group (PPP2CB, PPP2CA, PPP2R1B, PPP2R1A, PPP2R2A, PPP2R2C, PPP2R2D, PPP2R2B, PPP2R3A, PPP2R3C, PPP2R3B, PPP2R5A, PPP2R5B, PPP2R5E, PPP2R5D, PPP2R5C); SMG7
SMG1 -> UPF1 (phosphorylation, binding/association)
SMG7 --- SMG5; UPF1
SMG5 --- UPF1
PPP2CB group --- SMG5; SMG6
SMG6 --- UPF1
HBS1L --- PELO

## Genes
RNMT (105598921): mRNA cap guanine-N7 methyltransferase [K00565; EC 2.1.1.56]
ETF1 (105599845): peptide chain release factor subunit 1 [K03265]
GSPT1 (105572228): peptide chain release factor subunit 3 [K03267]
GSPT2 (105579100): peptide chain release factor subunit 3 [K03267]
PPP2R1B (105588701): serine/threonine-protein phosphatase 2A 65 kDa regulatory subunit A beta isoform isoform X1 [K03456]
PPP2R1A (105595396): serine/threonine-protein phosphatase 2A 65 kDa regulatory subunit A alpha isoform [K03456]
PPP2R2A (105579187): serine/threonine-protein phosphatase 2A 55 kDa regulatory subunit B alpha isoform isoform X1 [K04354]
PPP2R2C (105585423): protein phosphatase 2, regulatory subunit B, gamma isoform X1 [K04354]
PPP2R2D (105599017): serine/threonine-protein phosphatase 2A 55 kDa regulatory subunit B delta isoform isoform X1 [K04354]
PPP2R2B (105599971): serine/threonine-protein phosphatase 2A 55 kDa regulatory subunit B beta isoform isoform X1 [K04354]
PPP2CB (105579128): serine/threonine-protein phosphatase 2A catalytic subunit beta isoform [K04382; EC 3.1.3.16]
PPP2CA (105599769): serine/threonine-protein phosphatase 2A catalytic subunit alpha isoform isoform X1 [K04382; EC 3.1.3.16]
SYMPK (105595165): symplekin [K06100]
PPP1CC (105573406): serine/threonine-protein phosphatase PP1-gamma catalytic subunit [K06269; EC 3.1.3.16]
PPP1CA (105577361): serine/threonine-protein phosphatase PP1-alpha catalytic subunit [K06269; EC 3.1.3.16]
PPP1CB (105578430): serine/threonine-protein phosphatase PP1-beta catalytic subunit isoform X1 [K06269; EC 3.1.3.16]
PELO (105598096): protein pelota [K06965]
SMG1 (105586795): serine/threonine-protein kinase SMG1 isoform X1 [K08873; EC 2.7.11.1]
SMG6 (105584052): protein SMG6 [K11124; EC 3.1.-.-]
SMG5 (105594509): protein SMG5 [K11125]
PPP2R3A (105586412): serine/threonine-protein phosphatase 2A regulatory subunit B'' subunit alpha isoform X1 [K11583]
PPP2R3C (105589065): serine/threonine-protein phosphatase 2A regulatory subunit B'' subunit gamma isoform X1 [K11583]
PPP2R3B (105590313): serine/threonine-protein phosphatase 2A regulatory subunit B'' subunit beta isoform X1 [K11583]
PPP2R5A (105577041): serine/threonine-protein phosphatase 2A 56 kDa regulatory subunit alpha isoform isoform X1 [K11584]
PPP2R5B (105577467): serine/threonine-protein phosphatase 2A 56 kDa regulatory subunit beta isoform [K11584]
PPP2R5E (105582812): serine/threonine-protein phosphatase 2A 56 kDa regulatory subunit epsilon isoform [K11584]
PPP2R5D (105591568): serine/threonine-protein phosphatase 2A 56 kDa regulatory subunit delta isoform isoform X1 [K11584]
PPP2R5C (105596715): serine/threonine-protein phosphatase 2A 56 kDa regulatory subunit gamma isoform isoform X1 [K11584]
DDX39B (105573466): spliceosome RNA helicase DDX39B [K12812; EC 5.6.2.7]
ACIN1 (105598779): apoptotic chromatin condensation inducer in the nucleus [K12875]
RBM8A (105592860): RNA-binding protein 8A [K12876]
MAGOHB (105588004): protein mago nashi [K12877]
MAGOH (105596022): protein mago nashi [K12877]
ALYREF (105588588): THO complex subunit 4 [K12881]
NCBP1 (105593061): nuclear cap-binding protein subunit 1 isoform X1 [K12882]
105572403: nuclear cap-binding protein subunit 2 [K12883]
NCBP2 (105575139): nuclear cap-binding protein subunit 2 [K12883]
EIF4A3 (105588634): eukaryotic initiation factor 4A-III [K13025; EC 5.6.2.7]
FUS (105599559): RNA-binding protein FUS isoform X1 [K13098]
PNN (105589099): pinin [K13114]
105576701: polyadenylate-binding protein [K13126]
105576702: polyadenylate-binding protein [K13126]
PABPC1 (105586542): polyadenylate-binding protein [K13126]
PABPC4L (105587399): polyadenylate-binding protein [K13126]
105588454: polyadenylate-binding protein [K13126]
PABPC5 (105594291): polyadenylate-binding protein [K13126]
PABPC4 (105594721): polyadenylate-binding protein [K13126]
PABPC3 (105597028): polyadenylate-binding protein [K13126]
SRRM1 (105594974): serine/arginine repetitive matrix protein 1 [K13171]
RNGTT (105588991): mRNA-capping enzyme isoform X1 [K13917; EC 2.7.7.50, 3.6.1.74]
NXF3 (105574326): nuclear RNA export factor 3 isoform X1 [K14284]
105574335: nuclear RNA export factor [K14284]
NXF1 (105577534): nuclear RNA export factor 1 isoform X1 [K14284]
105592070: nuclear RNA export factor [K14284]
NXT1 (105581989): NTF2-related export protein 1 [K14285]
NXT2 (105598458): NTF2-related export protein 2 isoform X1 [K14285]
PYM1 (105587322): partner of Y14 and mago [K14294]
CASC3 (105579572): protein CASC3 [K14323]
SAP18 (105591953): histone deacetylase complex subunit SAP18 [K14324]
RNPS1 (105573381): RNA-binding protein with serine-rich domain 1 [K14325]
105585174: RNA-binding protein with serine-rich domain 1 [K14325]
UPF1 (105601715): regulator of nonsense transcripts 1 [K14326; EC 5.6.2.5, 5.6.2.3]
UPF2 (105597393): regulator of nonsense transcripts 2 [K14327]
UPF3A (105584972): regulator of nonsense transcripts 3 [K14328]
UPF3B (105598378): regulator of nonsense transcripts 3 [K14328]
PAPOLB (105571732): poly(A) polymerase beta [K14376; EC 2.7.7.19]
PAPOLG (105576427): LOW QUALITY PROTEIN: poly(A) polymerase gamma [K14376; EC 2.7.7.19]
PAPOLA (105596663): poly(A) polymerase alpha isoform X1 [K14376; EC 2.7.7.19]
PABPN1L (105589352): embryonic polyadenylate-binding protein 2 [K14396]
PABPN1 (105598773): polyadenylate-binding protein 2 [K14396]
NUDT21 (105588459): cleavage and polyadenylation specificity factor subunit 5 [K14397]
CPSF7 (105577592): cleavage and polyadenylation specificity factor subunit 6/7 [K14398]
CPSF6 (105580999): cleavage and polyadenylation specificity factor subunit 6/7 [K14398]
CLP1 (105600787): polyribonucleotide 5'-hydroxyl-kinase Clp1 [K14399; EC 2.7.1.78]
PCF11 (105578664): pre-mRNA cleavage complex 2 protein Pcf11 [K14400]
CPSF1 (105581250): cleavage and polyadenylation specificity factor subunit 1 [K14401]
CPSF2 (105596584): cleavage and polyadenylation specificity factor subunit 2 [K14402]
CPSF3 (105587541): cleavage and polyadenylation specificity factor subunit 3 [K14403; EC 3.1.27.-]
CPSF4L (105577787): putative cleavage and polyadenylation specificity factor subunit 4-like protein isoform X1 [K14404]
CPSF4 (105584385): cleavage and polyadenylation specificity factor subunit 4 isoform X1 [K14404]
FIP1L1 (105591997): pre-mRNA 3'-end-processing factor FIP1 [K14405]
CSTF1 (105585352): cleavage stimulation factor subunit 1 [K14406]
CSTF2T (105587188): cleavage stimulation factor subunit 2 [K14407]
CSTF2 (105592051): cleavage stimulation factor subunit 2 [K14407]
CSTF3 (105586778): cleavage stimulation factor subunit 3 [K14408]
SMG7 (105580249): protein SMG7 [K14409]
MSI2 (105583295): RNA-binding protein Musashi [K14411]
MSI1 (105590936): RNA-binding protein Musashi [K14411]
DAZAP1 (105591716): RNA-binding protein Musashi [K14411]
HBS1L (105600418): elongation factor 1 alpha-like protein [K14416]
WDR82 (105585551): COMPASS component SWD2 [K14962]
WDR33 (105592097): polyadenylation factor subunit 2 [K15542]
105578820: putative RNA polymerase II subunit A C-terminal domain phosphatase SSU72-like protein 2 [K15544; EC 3.1.3.16]
SSU72 (105594423): RNA polymerase II subunit A C-terminal domain phosphatase SSU72 [K15544; EC 3.1.3.16]
105599589: putative RNA polymerase II subunit A C-terminal domain phosphatase SSU72-like protein 2 [K15544; EC 3.1.3.16]
105575531: ATP-dependent RNA helicase DDX19A-like [K18655; EC 5.6.2.7]
105589451: ATP-dependent RNA helicase DDX19B [K18655; EC 5.6.2.7]
GLE1 (105576222): nucleoporin GLE1 [K18723]
TARDBP (105580876): LOW QUALITY PROTEIN: TAR DNA-binding protein 43 [K23600]

Name of this pathway: mRNA surveillance pathway - Cercocebus atys (sooty mangabey)
KEGG pathway caty03015
Class: Genetic Information Processing > Translation

The mRNA surveillance pathway is a quality control mechanism that detects and degrades abnormal mRNAs. These pathways include nonsense-mediated mRNA decay (NMD), nonstop mRNA decay (NSD), and no-go decay (NGD). NMD is a mechanism that eliminates mRNAs containing premature translation-termination codons (PTCs). In vertebrates, PTCs trigger efficient NMD when located upstream of an exon junction complex (EJC). Upf3, together with Upf1 and Upf2, may signal the presence of the PTC to the 5'end of the transcript, resulting in decapping and rapid exonucleolytic digestion of the mRNA. In the NSD pathway, which targets mRNAs lacking termination codons, the ribosome is believed to translate through the 3' untranslated region and stall at the end of the poly(A) tail. NSD involves an eRF3-like protein, Ski7p, which is hypothesized to bind the empty A site of the ribosome and recruit the exosome to degrade the mRNA from the 3' end. NGD targets mRNAs with stalls in translation elongation for endonucleolytic cleavage in a process involving the Dom34 and Hbs1 proteins.
